Organism: Halomonas ventosae. Proteins placed by automatic annotation (unreviewed entries).

Sub-pathway: phosphatidylglycerol from CDP-diacylglycerol
Step 2 of 2: phosphatidylglycerophosphatase (EC 3.1.3.27). Genes: BCL64_103163 (A0A2T0VQC9), DFO68_11716 (A0A4R6H6E6)
  a 1,2-diacyl-sn-glycero-3-phospho-(1'-sn-glycero-3'-phosphate) + H2O = a 1,2-diacyl-sn-glycero-3-phospho-(1'-sn-glycerol) + phosphate [RHEA:33751]

Pathway: phosphatidylglycerol biosynthesis (phospholipid metabolism) in Halomonas ventosae.
